Organism: Capsicum annuum
Source: MapMan bin assignment (PLAZA 5.0)

Genes assigned to this bin (13):
CAN.G1428.9, CAN.G143.8, CAN.G373.2, CAN.G674.18, CAN.G143.7, CAN.G674.17, CAN.G1034.55, CAN.G674.16, CAN.G732.2, CAN.G1001.7, CAN.G358.19, CAN.G3340.1, CAN.G993.39

MapMan bin: Chromatin organisation > DNA methylation > RNA-directed DNA methylation (RdDM) pathway > auxiliary factor (MORC)
Identifier: 12.5.1.2
Parent bin: Chromatin organisation > DNA methylation > RNA-directed DNA methylation (RdDM) pathway
